Organism: Gillisella terrae. Proteins placed by automatic annotation (unreviewed entries).

Member: dTDP-4-dehydrorhamnose 3,5-epimerase (EC 5.1.3.13). Genes: rfbC (E6C51_06650, A0A4S4A280)
  dTDP-4-dehydro-6-deoxy-alpha-D-glucose = dTDP-4-dehydro-beta-L-rhamnose [RHEA:16969]
Member: dTDP-4-dehydrorhamnose reductase (EC 1.1.1.133). Genes: rfbD (E6C51_06640, A0A4S4A260)
  dTDP-beta-L-rhamnose + NADP(+) = dTDP-4-dehydro-beta-L-rhamnose + NADPH + H(+) [RHEA:21796]

Pathway: dTDP-L-rhamnose biosynthesis (carbohydrate biosynthesis) in Gillisella terrae.
